GDP-alpha-D-mannose biosynthesis in Pyrus ussuriensis x Pyrus communis

Class: Nucleotide-sugar biosynthesis. Proteins placed by automatic annotation (unreviewed entries).

Sub-pathway: alpha-D-mannose 1-phosphate from D-fructose 6-phosphate
Step 1 of 2: mannose-6-phosphate isomerase (EC 5.3.1.8). Genes: D8674_039550 (A0A5N5FMH1), D8674_034801 (A0A5N5GAM1), D8674_015925 (A0A5N5H8J0)
  D-mannose 6-phosphate = D-fructose 6-phosphate [RHEA:12356]
Step 2 of 2: phosphomannomutase (EC 5.4.2.8). Genes: D8674_031230 (A0A5N5F3J7), D8674_000574 (A0A5N5FGZ2)
  alpha-D-mannose 1-phosphate = D-mannose 6-phosphate [RHEA:11140]

Not placed at a step:
Other members. Genes: D8674_031626 (A0A5N5EZH8), D8674_001209 (A0A5N5F5F6), D8674_041966 (A0A5N5FFA8)
